Gravitropism under normal or artificial gravity environments

Organism: Brassica rapa
Source: Plant Reactome R-BRA-9826798; GO: gravitropism (GO:0009630)

Inferred computationally, by protein orthology, from the curated rice pathway; names of forms and residue numbers follow that pathway's proteins.

Part of: Responses to stimuli: abiotic stimuli and stresses
Child pathways:
- Regulation of seed germination and coleoptile growth under submergence and normal gravity environment
- Root gravitropism
- Shoot gravitropism: development, growth, and architecture of shoot in response to gravity

Members (sub-pathways included) (186): A01g511570.1_BraROA, A01p000300.1_BraROA, A01p002270.1_BraROA, A01p002320.1_BraROA, A01p003350.1_BraROA, A01p005680.1_BraROA, A01p006680.1_BraROA, A01p010940.1_BraROA, A01p011820.1_BraROA, A01p016440.1_BraROA, A01p021490.1_BraROA, A01p022150.1_BraROA, A01p041350.1_BraROA, A01p049260.1_BraROA, A01p053260.1_BraROA, A01p054160.1_BraROA, A01p054980.1_BraROA, A01p058360.1_BraROA, A01p059580.1_BraROA, A02p006590.1_BraROA, A02p007970.1_BraROA, A02p008200.1_BraROA, A02p009180.1_BraROA, A02p012310.1_BraROA, A02p014420.1_BraROA, A02p015960.1_BraROA, A02p018270.1_BraROA, A02p025540.1_BraROA, A02p028150.1_BraROA, A02p030630.1_BraROA, A02p031570.1_BraROA, A02p040260.1_BraROA, A02p054290.1_BraROA, A02p056890.1_BraROA, A02p059660.1_BraROA, A02p060280.1_BraROA, A03p008090.1_BraROA, A03p011310.1_BraROA, A03p011950.1_BraROA, A03p013520.1_BraROA, A03p013740.1_BraROA, A03p014930.1_BraROA, A03p016490.1_BraROA, A03p017320.1_BraROA, A03p023270.1_BraROA, A03p024090.1_BraROA, A03p025780.1_BraROA, A03p028380.1_BraROA, A03p029380.1_BraROA, A03p029790.1_BraROA, A03p033220.1_BraROA, A03p039750.1_BraROA, A03p045840.1_BraROA, A03p049220.1_BraROA, A03p051260.1_BraROA, A03p051950.1_BraROA, A03p052010.1_BraROA, A03p053950.1_BraROA, A03p059040.1_BraROA, A03p059300.1_BraROA, A03p064310.1_BraROA, A03p070710.1_BraROA, A03p070730.1_BraROA, A04p001970.1_BraROA, A04p009230.1_BraROA, A04p009360.1_BraROA, A04p016820.1_BraROA, A04p021550.1_BraROA, A04p026890.1_BraROA, A04p038080.1_BraROA, A04p039630.1_BraROA, A05g509770.1_BraROA, A05g510380.1_BraROA, A05p003710.1_BraROA, A05p006350.1_BraROA, A05p007600.1_BraROA, A05p007810.1_BraROA, A05p011050.1_BraROA, A05p017640.1_BraROA, A05p032140.1_BraROA, A05p032800.1_BraROA, A05p038040.1_BraROA, A05p042540.1_BraROA, A05p047040.1_BraROA, A05p048510.1_BraROA, A05p054030.1_BraROA, A05p055070.1_BraROA, A05p055080.1_BraROA, A06g502110.1_BraROA, A06g505320.1_BraROA, A06p006390.1_BraROA, A06p009490.1_BraROA, A06p009710.1_BraROA, A06p010300.1_BraROA, A06p013200.1_BraROA, A06p016870.1_BraROA, A06p018760.1_BraROA, A06p041910.1_BraROA, A06p042730.1_BraROA, A06p042840.1_BraROA, A06p043410.1_BraROA, A06p045040.1_BraROA, A06p047440.1_BraROA, A06p048440.1_BraROA, A06p053810.1_BraROA, A06p057580.1_BraROA, A07p002880.1_BraROA, A07p003310.1_BraROA, A07p010300.1_BraROA, A07p017700.1_BraROA, A07p019650.1_BraROA, A07p022870.1_BraROA, A07p024410.1_BraROA, A07p026010.1_BraROA, A07p031350.1_BraROA, A07p033120.1_BraROA, A07p033340.1_BraROA, A07p035380.1_BraROA, A07p035720.1_BraROA, A07p039090.1_BraROA, A07p044240.1_BraROA, A07p045480.1_BraROA, A07p047810.1_BraROA, A07p048020.1_BraROA, A07p048200.1_BraROA, A07p050930.1_BraROA, A07p051860.1_BraROA, A08g506750.1_BraROA, A08g510210.1_BraROA, A08p007000.1_BraROA, A08p019960.1_BraROA, A08p025580.1_BraROA, A08p029850.1_BraROA, A08p030280.1_BraROA, A08p031850.1_BraROA, A08p035280.1_BraROA, A08p036630.1_BraROA, A08p036860.1_BraROA, A08p038420.1_BraROA, A08p041900.1_BraROA, A08p043830.1_BraROA, A08p046430.1_BraROA, A09g518570.1_BraROA, A09p004040.1_BraROA, A09p006100.1_BraROA, A09p007580.1_BraROA, A09p010810.1_BraROA, A09p013270.1_BraROA, A09p015020.1_BraROA, A09p015060.1_BraROA, A09p015970.1_BraROA, A09p016950.1_BraROA, A09p017810.1_BraROA, A09p022440.1_BraROA, A09p027070.1_BraROA, A09p041890.1_BraROA, A09p049790.1_BraROA, A09p050970.1_BraROA, A09p053540.1_BraROA, A09p054270.1_BraROA, A09p057320.1_BraROA, A09p063350.1_BraROA, A09p068470.1_BraROA, A09p073040.1_BraROA, A09p073100.1_BraROA, A09p078330.1_BraROA, A09p079590.1_BraROA, A09p079940.1_BraROA, A09p080690.1_BraROA, A10p002060.1_BraROA, A10p006600.1_BraROA, A10p007560.1_BraROA, A10p014300.1_BraROA, A10p014490.1_BraROA, A10p014500.1_BraROA, A10p016440.1_BraROA, A10p017870.1_BraROA, A10p020430.1_BraROA, A10p023250.1_BraROA, A10p024400.1_BraROA, A10p026840.1_BraROA, A10p028120.1_BraROA, A10p029220.1_BraROA, A10p030560.1_BraROA, A10p035960.1_BraROA, A10p039750.1_BraROA
Oryza sativa Japonica Group genes: CPK13, CPK5, RBOHE, RBOHF